AGORA2 Sinobacterium caligoides DSM 100316: Urea cycle
Organism: Sinobacterium caligoides DSM 100316
5 reactions and 5 genes.

reaction | equation | compartment | EC | gene rule | PMID
ACGS: N-acetylglutamate synthase | Acetyl-CoA + L-glutamate => N-acetyl-L-glutamate(2-) + CoA + H+ | cytosol | 2.3.1.1 | Sinobacterium_caligoides_DSM_100316__.RAST.CDS.4113 or Sinobacterium_caligoides_DSM_100316__.RAST.CDS.3193 | -
AGPR: N-acetyl-g-glutamyl-phosphate reductase | 2-acetamido-5-oxopentanoate + NADP+ + phosphate <=> N-acetyl-L-gamma-glutamyl phosphate(3-) + H+ + NADPH | cytosol | 1.2.1.38 | Sinobacterium_caligoides_DSM_100316__.RAST.CDS.3155 | -
G5SADs: L-Glutamate 5-Semialdehyde Dehydratase (Spontaneous) | L-Glutamate 5-semialdehyde => 1-Pyrroline-5-carboxylate + H2O + H+ | cytosol | - | - | -
OCBT: ornithine carbamoyltransferase | Carbamoyl phosphate + Ornithine <=> L-citrulline + H+ + phosphate | cytosol | 2.1.3.3 | Sinobacterium_caligoides_DSM_100316__.RAST.CDS.804 | -
ORNDC: Ornithine Decarboxylase | H+ + Ornithine => CO2 + Putrescine | cytosol | 4.1.1.17 | Sinobacterium_caligoides_DSM_100316__.RAST.CDS.1575 | -

Genes: Sinobacterium_caligoides_DSM_100316__.RAST.CDS.4113, Sinobacterium_caligoides_DSM_100316__.RAST.CDS.3193, Sinobacterium_caligoides_DSM_100316__.RAST.CDS.3155, Sinobacterium_caligoides_DSM_100316__.RAST.CDS.804, Sinobacterium_caligoides_DSM_100316__.RAST.CDS.1575